Organism: Zoysia japonica ssp. nagirizaki
Source: MapMan bin assignment (PLAZA 5.0)

Genes assigned to this bin (2):
- Zjn_sc00088.1.g00470.1.sm.mkhc
- Zjn_sc00013.1.g05780.1.sm.mkhc

MapMan bin: Lipid metabolism > lipid degradation > fatty acid degradation > glyoxylate cycle > peroxisomal NAD-dependent malate dehydrogenase
Identifier: 5.7.3.6.5
Parent bin: Lipid metabolism > lipid degradation > fatty acid degradation > glyoxylate cycle
